Protein ubiquitination in Rhizophagus irregularis

Class: Protein modification. Proteins placed by automatic annotation (unreviewed entries).

Other members. Genes: RhiirA4_208777 (A0A2I1E0A7), RhiirA4_392903 (A0A2I1FXJ4), RhiirA4_199684 (A0A2I1FXM8), RhiirA4_495110 (A0A2I1FY64), RhiirA4_415758 (A0A2I1G133), RhiirA4_397255 (A0A2I1G6Q4), RhiirA4_401933 (A0A2I1GHA5), RhiirA4_402671 (A0A2I1GJ24), RhiirA4_444458 (A0A2I1GJ87), RhiirA4_403170 (A0A2I1GKL8), RhiirA4_421702 (A0A2I1GMH7), RhiirA4_471186 (A0A2I1H2N7), RhiirA4_447508 (A0A2I1H2T2), RhiirA4_410707 (A0A2I1H9W1), RhiirA4_344353 (A0A2N0PJ93), RhiirA4_392066 (A0A2N0PUM1), RhiirA4_12989 (A0A2N0Q8H7)
